DNA replication in Hymenobacter oligotrophus

Class: Genetic information processing. Proteins placed by automatic annotation (unreviewed entries).

Member: ribonucleoside-diphosphate reductase (EC 1.17.4.1). Genes: D3Y59_12820 (A0A3B7QXH3)
  a 2'-deoxyribonucleoside 5'-diphosphate + [thioredoxin]-disulfide + H2O = a ribonucleoside 5'-diphosphate + [thioredoxin]-dithiol [RHEA:23252]
Other members. Genes: D3Y59_12805 (A0A3B7RF14)
